# Crnkl1
Organism: Rattus norvegicus (translated from human by orthology)
Evidence: text mining, prediction, high-throughput screens or automatic expansion of pathway diagrams; not curated as such by hand
Identifier: P63155
Protein name: Crooked neck-like protein 1

Text-mined or predicted regulation:
Transcription factors without a cited paper, each regulates transcription of Crnkl1: Ets1, Foxa1, Hnf4a, Tfap2c [PAZAR, DoRothEA confidence D]; Nr2c2, Rfx2 [ReMap, DoRothEA confidence D]